Chorismate biosynthesis in Haloarcula limicola

Class: Metabolic intermediate biosynthesis. Proteins placed by automatic annotation (unreviewed entries).

Sub-pathway: chorismate from D-erythrose 4-phosphate and phosphoenolpyruvate
Step 3 of 7: 3-dehydroquinate dehydratase (EC 4.2.1.10). Genes: aroD (KTS45_05695, A0A8J7Y3H7)
  3-dehydroquinate = 3-dehydroshikimate + H2O [RHEA:21096]
Step 4 of 7: shikimate dehydrogenase (NADP(+)) (EC 1.1.1.25). Genes: aroE (KTS45_04340, A0A8J7Y9Z3)
  shikimate + NADP(+) = 3-dehydroshikimate + NADPH + H(+) [RHEA:17737]
Step 5 of 7: shikimate kinase (EC 2.7.1.71). Genes: aroK (KTS45_01540, A0A8J8C2B4)
  shikimate + ATP = 3-phosphoshikimate + ADP + H(+) [RHEA:13121]
Step 6 of 7: 3-phosphoshikimate 1-carboxyvinyltransferase (EC 2.5.1.19). Genes: aroA (KTS45_00565, A0A8J7Y0X4)
  3-phosphoshikimate + phosphoenolpyruvate = 5-O-(1-carboxyvinyl)-3-phosphoshikimate + phosphate [RHEA:21256]
Step 7 of 7: chorismate synthase (EC 4.2.3.5). Genes: aroC (KTS45_00560, A0A8J8C339)
  5-O-(1-carboxyvinyl)-3-phosphoshikimate = chorismate + phosphate [RHEA:21020]
